Propanoate metabolism in Paeniclostridium sordellii AF05 25
Subsystem of AGORA2 Paeniclostridium sordellii AF05 25, a genome-scale metabolic model of Paeniclostridium sordellii AF05 25, version 2.01. It holds 9 reactions and 6 genes.
Reactions are grouped by the subsystem they have in other AGORA2 strains.

- Succinyl-CoA <=> (R)-methylmalonyl-CoA(5-) in the cytoplasm. Methylmalonyl-CoA mutase (EC 5.4.99.2), encoded by Paeniclostridium_sordellii_AF05_25__.RAST.CDS.699.
- (R)-methylmalonyl-CoA(5-) <=> (S)-methylmalonyl-CoA(5-) in the cytoplasm. methylmalonyl-CoA epimerase (EC 5.1.99.1), encoded by Paeniclostridium_sordellii_AF05_25__.RAST.CDS.696.
- 2-Oxobutanoate + CoA => Formate + Propanoyl-CoA in the cytoplasm. 2-Oxobutanoate formate lyase (EC 2.3.1.54), encoded by Paeniclostridium_sordellii_AF05_25__.RAST.CDS.2775 or Paeniclostridium_sordellii_AF05_25__.RAST.CDS.489 or Paeniclostridium_sordellii_AF05_25__.RAST.CDS.2071.
- H2O + Oxaloacetate + Propanoyl-CoA => 2-methylcitrate(3-) + CoA + H+ in the cytoplasm. 2-Methylcitrate Synthase (EC 2.3.3.5), no gene assigned.
- 2-methylcitrate(3-) => (Z)-but-2-ene-1,2,3-tricarboxylate + H2O in the cytoplasm. 2-methylcitrate dehydratase (EC 4.2.1.79), no gene assigned.
- (Z)-but-2-ene-1,2,3-tricarboxylate + H2O <=> (2S,3R)-3-hydroxybutane-1,2,3-tricarboxylate in the cytoplasm. 2-Methylisocitrate Dehydratase (EC 4.2.1.99), no gene assigned.
- (2S,3R)-3-hydroxybutane-1,2,3-tricarboxylate <=> Pyruvate + Succinate in the cytoplasm. methylisocitrate lyase (EC 4.1.3.30), no gene assigned.
- phosphate + Propanoyl-CoA => CoA + Propanoyl phosphate in the cytoplasm. Phosphate acetyltransferase (EC 2.3.1.8), no gene assigned.
- ADP + Propanoyl phosphate <=> ATP + Propionate in the cytoplasm. Propionate kinase (EC 2.7.2.1), encoded by Paeniclostridium_sordellii_AF05_25__.RAST.CDS.51.

Genes: Paeniclostridium_sordellii_AF05_25__.RAST.CDS.696, Paeniclostridium_sordellii_AF05_25__.RAST.CDS.699, Paeniclostridium_sordellii_AF05_25__.RAST.CDS.2775, Paeniclostridium_sordellii_AF05_25__.RAST.CDS.489, Paeniclostridium_sordellii_AF05_25__.RAST.CDS.2071, Paeniclostridium_sordellii_AF05_25__.RAST.CDS.51